A KEGG organism pathway
Organism: Thiomicrospira aerophila (Prokaryotes > Bacteria > other Gammaproteobacteria > Thiomicrospira)
Derived from the reference map by orthology, which does not show that the pathway is active here.

## Genes
rnc (THIAE_04485): ribonuclease III [K03685; EC 3.1.26.3]
THIAE_01425: oligoribonuclease [K13288; EC 3.1.-.-]

The pathway described above: Ribosome biogenesis in eukaryotes - Thiomicrospira aerophila
KEGG pathway tao03008
Class: Genetic Information Processing > Translation

Ribosomes are the cellular factories responsible for making proteins. In eukaryotes, ribosome biogenesis involves the production and correct assembly of four rRNAs and about 80 ribosomal proteins. It requires hundreds of factors not present in the mature particle. In the absence of these proteins, ribosome biogenesis is stalled and cell growth is terminated even under optimal growth conditions. The primary pre-rRNA transcript is assembled into the 90S pre-ribosome, which contains both 40S and 60S assembly factors. Within this complex, the pre-rRNA is cleaved. pre-60S ribosomes are subjected to several sequential processing steps in the nucleoplasm involving numerous assembly intermediates before it is exported to the cytoplasm and matured into the 60S ribosomal subunit. The pre-40S ribosome is matured to the small ribosomal subunit in the cytoplasm by cleavage.
